Photosynthesis > photophosphorylation > photosystem I > assembly and maintenance > assembly factor (PYG7)
Cucumis sativus, MapMan bin assignment (MapMan store resource 536)

Identifier: 1.1.4.3.5
Parent bin: Photosynthesis > photophosphorylation > photosystem I > assembly and maintenance

Genes assigned to this bin (1):
- csav3_7g024130
